Isoleucine, leucine, valine biosynthesis in Ktedonosporobacter rubrisoli SCAWS-G2

Genome GCF_004208415.1 (Chloroflexota); 10 of 11 orthologous groups present.

- IlvA, Threonine deaminase (COG1171; EC 4.3.1.19): EPA93_RS17025 (WP_129888657.1, 316 aa), EPA93_RS17210 (WP_129888694.1, 324 aa), EPA93_RS17320 (WP_129888712.1, 322 aa), EPA93_RS22200 (WP_129889611.1, 312 aa), EPA93_RS23155 (WP_129889775.1, 427 aa), EPA93_RS26215 (WP_129890345.1, 319 aa), EPA93_RS33065 (WP_242527190.1, 299 aa), EPA93_RS44705 (WP_129893764.1, 324 aa), EPA93_RS50040 (WP_242527191.1, 125 aa)
  L-threonine = 2-oxobutanoate + NH4(+)
- IlvB, Acetolactate synthase large subunit (COG0028; EC 2.2.1.6): EPA93_RS11940 (WP_129887679.1, 532 aa), EPA93_RS18145 (WP_129888863.1, 108 aa), EPA93_RS18215 (WP_129888877.1, 478 aa), EPA93_RS22955 (WP_129889743.1, 595 aa), EPA93_RS26000 (WP_129890302.1, 192 aa), EPA93_RS32330 (WP_165423540.1, 548 aa), EPA93_RS35230 (WP_129892002.1, 580 aa), EPA93_RS41390 (WP_129893161.1, 591 aa)
  2 pyruvate + H(+) = (2S)-2-acetolactate + CO2
- IlvH, Acetolactate synthase small subunit (COG0440; EC 2.2.1.6): EPA93_RS41395 (WP_129893162.1, 182 aa)
  2 pyruvate + H(+) = (2S)-2-acetolactate + CO2
- IlvC, Ketol-acid reductoisomerase (COG0059; EC 1.1.1.86): EPA93_RS41400 (WP_129893163.1, 342 aa)
  (1) (2R)-2,3-dihydroxy-3-methylbutanoate + NADP(+) = (2S)-2-acetolactate + NADPH + H(+). (2) (2R,3R)-2,3-dihydroxy-3-methylpentanoate + NADP(+) = (S)-2-ethyl-2-hydroxy-3-oxobutanoate + NADPH + H(+)
- IlvD, Dihydroxyacid dehydratase (COG0129; EC 4.2.1.9): EPA93_RS06240 (WP_277988727.1, 640 aa), EPA93_RS10825 (WP_129887297.1, 574 aa), EPA93_RS16515 (WP_242527426.1, 561 aa), EPA93_RS38855 (WP_129892678.1, 565 aa)
  (2R)-2,3-dihydroxy-3-methylbutanoate = 3-methyl-2-oxobutanoate + H2O
- LeuA, Isopropylmalate synthase (COG0119; EC 2.3.3.13): EPA93_RS11945 (WP_129887681.1, 336 aa), EPA93_RS18005 (WP_129888836.1, 435 aa), EPA93_RS26455 (WP_129890391.1, 394 aa), EPA93_RS35550 (WP_129892064.1, 392 aa), EPA93_RS38780 (WP_129892663.1, 382 aa), EPA93_RS43180 (WP_207229354.1, 579 aa), EPA93_RS43615 (WP_129893567.1, 308 aa)
  3-methyl-2-oxobutanoate + acetyl-CoA + H2O = (2S)-2-isopropylmalate + CoA + H(+)
- LeuC, 3-isopropylmalate dehydratase large subunit (COG0065; EC 4.2.1.33): EPA93_RS16165 (WP_129888501.1, 476 aa), EPA93_RS26450 (WP_129890390.1, 467 aa), EPA93_RS38785 (WP_129892664.1, 416 aa), EPA93_RS46915 (WP_129894165.1, 478 aa)
  (2R,3S)-3-isopropylmalate = (2S)-2-isopropylmalate
- LeuD, 3-isopropylmalate dehydratase small subunit (COG0066; EC 4.2.1.33): EPA93_RS16170 (WP_129888502.1, 211 aa), EPA93_RS26445 (WP_129890389.1, 207 aa), EPA93_RS38790 (WP_129892665.1, 162 aa), EPA93_RS46910 (WP_129894164.1, 204 aa)
  (2R,3S)-3-isopropylmalate = (2S)-2-isopropylmalate
- IlvE, Branched-chain amino acid aminotransferase (COG0115; EC 2.6.1.42): EPA93_RS17635 (WP_129888767.1, 280 aa), EPA93_RS24965 (WP_165423375.1, 271 aa), EPA93_RS30740 (WP_129891188.1, 312 aa)
  L-leucine + 2-oxoglutarate = 4-methyl-2-oxopentanoate + L-glutamate
- AspB, Alanine aminotransferase (COG0436; EC 2.6.1.2): EPA93_RS00645 (WP_129885177.1, 379 aa), EPA93_RS13260 (WP_165423069.1, 477 aa), EPA93_RS13590 (WP_129888044.1, 386 aa), EPA93_RS13950 (WP_129888111.1, 388 aa), EPA93_RS16525 (WP_129888564.1, 374 aa), EPA93_RS22550 (WP_129889674.1, 387 aa), EPA93_RS23580 (WP_129889857.1, 388 aa), EPA93_RS31465 (WP_129891319.1, 399 aa), EPA93_RS32020 (WP_129891415.1, 478 aa), EPA93_RS40675 (WP_129893020.1, 387 aa), EPA93_RS43505 (WP_129893551.1, 390 aa), EPA93_RS45810 (WP_129893963.1, 401 aa)
  L-alanine + 2-oxoglutarate = pyruvate + L-glutamate
Not found in this genome: TyrB (COG1448)
